Pentose phosphate pathway - Nitrosopumilus cobalaminigenes
KEGG pathway ncl00030
Organism: Nitrosopumilus cobalaminigenes (Prokaryotes > Archaea > Nitrososphaerota > Nitrosopumilus)
Genes are placed on KEGG's reference pathway by orthology. The organism may not use every step.
Class: Metabolism > Carbohydrate metabolism

[Pentose phosphate pathway (Pentose phosphate cycle) (module M00004, partly present)]
Step 1: beta-D-Glucose 6-phosphate => D-Glucono-1,5-lactone 6-phosphate. Reaction R02736 or R10907. No gene is listed for this step.
Step 2: D-Glucono-1,5-lactone 6-phosphate => 6-Phospho-D-gluconate. Reaction R02035. No gene is listed for this step.
Step 3: 6-Phospho-D-gluconate => D-Ribulose 5-phosphate. Reaction R01528 or R10221. No gene is listed for this step.
Step 4: D-Ribulose 5-phosphate <=> D-Xylulose 5-phosphate. Reaction R01529. No gene is listed for this step.
Step 5: From the product of step 3: D-Ribulose 5-phosphate <=> D-Ribose 5-phosphate. D-Ribose 5-phosphate <=> D-Ribulose 5-phosphate (R01056, EC 5.3.1.6). Catalysed by ribose 5-phosphate isomerase A: C5F47_01075.
Step 6: D-Ribose 5-phosphate + D-Xylulose 5-phosphate <=> Sedoheptulose 7-phosphate + D-Glyceraldehyde 3-phosphate. Sedoheptulose 7-phosphate + D-Glyceraldehyde 3-phosphate <=> D-Ribose 5-phosphate + D-Xylulose 5-phosphate (R01641, EC 2.2.1.1). Catalysed by transketolase: C5F47_01605, C5F47_01610.
Step 7: Sedoheptulose 7-phosphate + D-Glyceraldehyde 3-phosphate <=> D-Erythrose 4-phosphate + D-Fructose 6-phosphate (R08575, EC 2.2.1.2). Catalysed by transaldolase: fsa (C5F47_01615).
Step 8: D-Erythrose 4-phosphate + D-Xylulose 5-phosphate <=> D-Fructose 6-phosphate + D-Glyceraldehyde 3-phosphate. D-Fructose 6-phosphate + D-Glyceraldehyde 3-phosphate <=> D-Erythrose 4-phosphate + D-Xylulose 5-phosphate (R01067, EC 2.2.1.1). Catalysed by transketolase: C5F47_01605, C5F47_01610.
Step 9: D-Fructose 6-phosphate <=> alpha-D-Glucose 6-phosphate. alpha-D-Glucose 6-phosphate <=> D-Fructose 6-phosphate (R13199, EC 5.3.1.9). Catalysed by glucose/mannose-6-phosphate isomerase: C5F47_00815.
Step 10: alpha-D-Glucose 6-phosphate <=> beta-D-Glucose 6-phosphate (R02739, EC 5.3.1.9). Catalysed by glucose/mannose-6-phosphate isomerase: C5F47_00815.

[Further reactions]
D-Fructose 1,6-bisphosphate <=> D-Glyceraldehyde 3-phosphate. D-Fructose 1,6-bisphosphate <=> Glycerone phosphate + D-Glyceraldehyde 3-phosphate (R01068, EC 4.1.2.13). Catalysed by fructose 1,6-bisphosphate aldolase/phosphatase: C5F47_03290; fructose-bisphosphate aldolase / 2-amino-3,7-dideoxy-D-threo-hept-6-ulosonate synthase: C5F47_02845.
D-Ribose 5-phosphate <=> 5-Phospho-alpha-D-ribose 1-diphosphate. ATP + D-Ribose 5-phosphate <=> AMP + 5-Phospho-alpha-D-ribose 1-diphosphate (R01049, EC 2.7.6.1). Catalysed by ribose-phosphate pyrophosphokinase: C5F47_09185.
D-Fructose 1,6-bisphosphate => D-Fructose 6-phosphate. D-Fructose 1,6-bisphosphate + H2O <=> D-Fructose 6-phosphate + Orthophosphate (R00762, EC 3.1.3.11). Catalysed by fructose 1,6-bisphosphate aldolase/phosphatase: C5F47_03290.
alpha-D-Glucose 6-phosphate <=> beta-D-Fructose 6-phosphate (R02740, EC 5.3.1.9). Catalysed by glucose/mannose-6-phosphate isomerase: C5F47_00815.
D-Glycerate => 2-Phospho-D-glycerate. D-Glycerate + ATP <=> 2-Phospho-D-glycerate + ADP (R08572, EC 2.7.1.165). Catalysed by glycerate 2-kinase: C5F47_06390.
alpha-D-Ribose 1-phosphate <=> D-Ribose 5-phosphate (R01057, EC 5.4.2.2). Catalysed by phosphomannomutase / phosphoglucomutase: glmM (C5F47_01110).

[Modules complete in this genome]
PRPP biosynthesis, ribose-5P => PRPP (M00005)
